Path2Models BMID000000142267: Glycolysis / Gluconeogenesis
Organism: Modestobacter marinus
38 reactions and 49 genes.
The model assigns no subsystems; reactions are grouped by the KEGG pathway of their KEGG reaction, so a group may be only a fragment of its pathway. Arrows are two-way because the pipeline did not curate directions.

reaction | equation | compartment | EC | gene rule | PMID
MNXR2184_i: D-fructose-1,6-bisphosphate D-glyceraldehyde-3-phosphate-lyase (glycerone-phosphate-forming) | D-fructofuranose 1,6-bisphosphate(4-) ⇌ D-glyceraldehyde 3-phosphate + glycerone phosphate | intracellular | 4.1.2.13 | MODMU_5150 | -
MNXR2549_i: D-glyceraldehyde-3-phosphate:NAD+ oxidoreductase (phosphorylating) | H(+) + NADH(2-) + 3-phosphonato-D-glyceroyl phosphate(4-) ⇌ D-glyceraldehyde 3-phosphate + NAD(+) + phosphate | intracellular | 1.2.1.12, 1.2.1.13, 1.2.1.59 | MODMU_3629 | -
MNXR5115_i: D-glyceraldehyde-3-phosphate aldose-ketose-isomerase | glycerone phosphate ⇌ D-glyceraldehyde 3-phosphate | intracellular | 5.3.1.1 | MODMU_3627 | -
MNXR2550_i: D-glyceraldehyde-3-phosphate:NADP+ oxidoreductase (phosphorylating) | H(+) + 3-phosphonato-D-glyceroyl phosphate(4-) + NADPH ⇌ NADP(+) + D-glyceraldehyde 3-phosphate + phosphate | intracellular | 1.2.1.13, 1.2.1.59 | MODMU_3629 | -
MNXR649_i: Ethanol:NADP+ oxidoreductase | H(+) + NADPH + acetaldehyde ⇌ ethanol + NADP(+) | intracellular | 1.1.1.1, 1.1.1.184, 1.1.1.191, 1.1.1.2, 1.1.1.21, 1.1.1.215, 1.1.1.263, 1.1.1.265, 1.1.1.283, 1.1.1.71, 1.1.1.72, 1.1.1.79, 1.1.1.91 | MODMU_2246 or MODMU_2924 or MODMU_3696 or MODMU_5408 | -
MNXR648_i: ethanol:NAD+ oxidoreductase | H(+) + NADH(2-) + acetaldehyde ⇌ ethanol + NAD(+) | intracellular | 1.1.1.1, 1.1.1.6, 1.1.1.71, 1.1.1.78 | MODMU_2246 or MODMU_2924 or MODMU_3696 or MODMU_5408 | -
MNXR59803_i: ethanol:cytochrome c oxidoreductase | 2 H(+) + 2 ferrocytochrome c + acetaldehyde ⇌ 2 ferricytochrome c + ethanol | intracellular | 1.1.2.8 | MODMU_2246 or MODMU_2924 or MODMU_3696 or MODMU_5408 | -
MNXR61040_i: ethanol:cytochrome c oxidoreductase | 2 H(+) + 2 a reduced cytochrome cL + acetaldehyde ⇌ ethanol + 2 Cytochrome cL | intracellular | 1.1.2.7 | MODMU_2246 or MODMU_2924 or MODMU_3696 or MODMU_5408 | -
MNXR60456_i: enzyme N6-(dihydrolipoyl)lysine:NAD+ oxidoreductase | H(+) + NADH(2-) + Enzyme N6-(lipoyl)lysine ⇌ dihydrolipoylprotein + NAD(+) | intracellular | 1.8.1.4 | MODMU_1468 or MODMU_1659 or MODMU_3549 or MODMU_4773 or MODMU_3550 or MODMU_4568 or MODMU_4952 or MODMU_4953 or MODMU_1853 or MODMU_5238 or MODMU_5239 or MODMU_5240 | -
MNXR15075_i: acetyl-CoA:enzyme N6-(dihydrolipoyl)lysine S-acetyltransferase | dihydrolipoylprotein + acetyl-CoA(4-) ⇌ CoA + [Dihydrolipoyllysine-residue acetyltransferase] S-acetyldihydrolipoyllysine | intracellular | 2.3.1.12 | MODMU_5238 or MODMU_1468 or MODMU_1659 or MODMU_1853 or MODMU_3549 or MODMU_4773 or MODMU_5239 or MODMU_5240 | -
MNXR59470_i: R03270 | H(+) + [Dihydrolipoyllysine-residue acetyltransferase] S-acetyldihydrolipoyllysine + Thiamine diphosphate ⇌ 2-Hydroxyethyl-ThPP + Enzyme N6-(lipoyl)lysine | intracellular | 1.2.4.1 | MODMU_1853 or MODMU_5239 or MODMU_5240 or MODMU_1468 or MODMU_1659 or MODMU_3549 or MODMU_4773 or MODMU_5238 | -
MNXR59103_i: pyruvate:thiamin diphosphate acetaldehydetransferase (decarboxylating) | H(+) + H(+) + pyruvate + Thiamine diphosphate ⇌ CO(2) + 2-Hydroxyethyl-ThPP | intracellular | 1.2.4.1, 2.2.1.6, 4.1.1.1 | MODMU_1853 or MODMU_5239 or MODMU_5240 or MODMU_1205 or MODMU_4479 or MODMU_4480 or MODMU_1468 or MODMU_1659 or MODMU_3549 or MODMU_4773 or MODMU_5238 | -
MNXR55831_i: GTP:oxaloacetate carboxy-lyase (adding GTP;phosphoenolpyruvate-forming) | H(+) + oxaloacetate + GTP ⇌ CO(2) + GDP(2-) + phosphoenolpyruvate | intracellular | 4.1.1.32 | MODMU_2911 or MODMU_5267 or MODMU_0888 | -
MNXR57656_i: ITP:oxaloacetate carboxy-lyase (adding ITP; phosphoenolpyruvate-forming) | H(+) + CO(2) + phosphoenolpyruvate + IDP ⇌ ITP(3-) + oxaloacetate | intracellular | 4.1.1.32, 4.1.1.49 | MODMU_2911 or MODMU_5267 or MODMU_0888 | -
MNXR4383_i: ATP:oxaloacetate carboxy-lyase (transphosphorylating;phosphoenolpyruvate-forming) | CO(2) + ADP + phosphoenolpyruvate ⇌ ATP + oxaloacetate | intracellular | 4.1.1.49 | MODMU_0888 or MODMU_2911 or MODMU_5267 | -
MNXR56605_i: pyruvate:ferredoxin 2-oxidoreductase (CoA-acetylating) | H(+) + CO(2) + reduced ferredoxin + acetyl-CoA(4-) ⇌ CoA + oxidized ferredoxin + pyruvate | intracellular | 1.2.7.-, 1.2.7.1 | MODMU_1468 or MODMU_1659 or MODMU_1853 or MODMU_3549 or MODMU_4773 or MODMU_5238 or MODMU_5239 or MODMU_5240 | -
MNXR4545_i: ATP:pyruvate 2-O-phosphotransferase | pyruvate + ATP ⇌ H(+) + ADP + phosphoenolpyruvate | intracellular | 2.7.1.40 | MODMU_3401 or MODMU_1718 or MODMU_2350 or MODMU_2351 or MODMU_2676 | -
MNXR1898_i: 2-phospho-D-glycerate hydro-lyase (phosphoenolpyruvate-forming) | H2O + phosphoenolpyruvate ⇌ 2-phospho-D-glycerate | intracellular | 4.2.1.11 | MODMU_0975 | -
MNXR4195_i: 2-Phospho-D-glycerate 2,3-phosphomutase | 3-phospho-D-glycerate ⇌ 2-phospho-D-glycerate | intracellular | 5.4.2.1, 5.4.2.4 | MODMU_0671 or MODMU_1416 or MODMU_1736 or MODMU_1871 or MODMU_5016 | -
MNXR3215_i: (S)-Lactate:NAD+ oxidoreductase | H(+) + NADH(2-) + pyruvate ⇌ (S)-lactate + NAD(+) | intracellular | 1.1.1.27 | MODMU_3650 or MODMU_5387 | -
MNXR39694_i: ATP:D-fructose-6-phosphate 1-phosphotransferase | H(+) + D-fructofuranose 1,6-bisphosphate(4-) + ADP ⇌ ATP + beta-D-fructofuranose 6-phosphate(2-) | intracellular | 2.7.1.11 | MODMU_0037 or MODMU_3509 or MODMU_1056 | -
MNXR39683_i: D-Fructose-1,6-bisphosphate 1-phosphohydrolase | H2O + D-fructofuranose 1,6-bisphosphate(4-) ⇌ beta-D-fructofuranose 6-phosphate(2-) + phosphate | intracellular | 3.1.3.11 | MODMU_1056 or MODMU_0037 or MODMU_3509 | -
MNXR35757_i: alpha-D-Glucose 6-phosphate ketol-isomerase | beta-D-fructofuranose 6-phosphate(2-) ⇌ alpha-D-glucose 6-phosphate(2-) | intracellular | 5.3.1.9 | MODMU_4321 | -
MNXR34277_i: alpha-D-Glucose 1-phosphate 1,6-phosphomutase | alpha-D-glucose 6-phosphate(2-) ⇌ alpha-D-glucose 1-phosphate(2-) | intracellular | 5.4.2.10, 5.4.2.2, 5.4.2.5, 5.4.2.6, 5.4.2.8 | MODMU_5540 | -
MNXR6501_i: alpha-D-Glucose 6-phosphate ketol-isomerase | alpha-D-glucose 6-phosphate(2-) ⇌ beta-D-glucose 6-phosphate(2-) | intracellular | 5.1.3.15, 5.3.1.9 | MODMU_4321 | -
MNXR31472_i: D-glucose-6-phosphate aldose-ketose-isomerase | beta-D-fructofuranose 6-phosphate(2-) ⇌ beta-D-glucose 6-phosphate(2-) | intracellular | 5.3.1.9 | MODMU_4321 | -
MNXR5673_i: ATP:beta-D-glucose 6-phosphotransferase | H(+) + beta-D-glucose 6-phosphate(2-) + ADP ⇌ beta-D-glucose + ATP | intracellular | 2.7.1.1, 2.7.1.2 | MODMU_3516 or MODMU_3932 | -
MNXR6549_i: D-glucose 1-epimerase | beta-D-glucose ⇌ alpha-D-glucose | intracellular | 5.1.3.3 | MODMU_2328 | -
MNXR14890_i: ATP:alpha-D-glucose 6-phosphotransferase | H(+) + alpha-D-glucose 6-phosphate(2-) + ADP ⇌ ATP + alpha-D-glucose | intracellular | 2.7.1.1, 2.7.1.2 | MODMU_3516 or MODMU_3932 | -
MNXR14977_i: Polyphosphate:D-glucose 6-phosphotransferase | an oligophosphate + alpha-D-glucose ⇌ an oligophosphate + alpha-D-glucose 6-phosphate(2-) | intracellular | 2.7.1.63 | MODMU_3932 or MODMU_3516 | -
MNXR14975_i: Polyphosphate:D-glucose 6-phosphotransferase | beta-D-glucose + an oligophosphate ⇌ an oligophosphate + beta-D-glucose 6-phosphate(2-) | intracellular | 2.7.1.63 | MODMU_3932 or MODMU_3516 | -
MNXR18585_i: ADP:D-glucose 6-phosphotransferase | H(+) + AMP + beta-D-glucose 6-phosphate(2-) ⇌ beta-D-glucose + ADP | intracellular | 2.7.1.147 | MODMU_3516 or MODMU_3932 | -
MNXR14892_i: alpha-D-Glucose 6-phosphate phosphohydrolase | H2O + alpha-D-glucose 6-phosphate(2-) ⇌ phosphate + alpha-D-glucose | intracellular | 3.1.3.9 | MODMU_3516 or MODMU_3932 | -
MNXR18584_i: ADP:D-glucose 6-phosphotransferase | H(+) + AMP + alpha-D-glucose 6-phosphate(2-) ⇌ ADP + alpha-D-glucose | intracellular | 2.7.1.147 | MODMU_3516 or MODMU_3932 | -
MNXR39702_i: ADP:D-fructose-6-phosphate 1-phosphotransferase | H(+) + AMP + D-fructofuranose 1,6-bisphosphate(4-) ⇌ ADP + beta-D-fructofuranose 6-phosphate(2-) | intracellular | 2.7.1.146 | MODMU_0037 or MODMU_1056 or MODMU_3509 | -
MNXR4189_i: ATP:3-phospho-D-glycerate 1-phosphotransferase | 3-phosphonato-D-glyceroyl phosphate(4-) + ADP ⇌ 3-phospho-D-glycerate + ATP | intracellular | 2.7.2.3 | MODMU_3628 | -
MNXR453_i: Acetate:CoA ligase (AMP-forming) | diphosphate(3-) + AMP + acetyl-CoA(4-) ⇌ CoA + acetate + ATP | intracellular | 6.2.1.1 | MODMU_0609 or MODMU_2702 | -
MNXR9724_i: Acetate:CoA ligase (ADP-forming) | CoA + acetate + ATP ⇌ acetyl-CoA(4-) + ADP + phosphate | intracellular | 6.2.1.13 | MODMU_0609 or MODMU_2702 | -